Glaesserella parasuis XP11

Carbohydrate-active enzymes of this genome, by CAZy family (locus or protein name [GenBank protein]).
Taxonomy ID: 738
Lineage: cellular organisms; Bacteria; Pseudomonadati; Pseudomonadota; Gammaproteobacteria; Pasteurellales; Pasteurellaceae; Glaesserella
Glycoside Hydrolases (GH) in 22 proteins; GlycosylTransferases (GT) in 29 proteins; Carbohydrate Esterases (CE) in 2 proteins; Carbohydrate-Binding Modules (CBM) in 5 proteins

GH2 (1): PUV55_05135 [WDI29787.1]
GH3 (1): PUV55_00340 (NagZ) [WDI28917.1]
GH23 (3): PUV55_03065 [WDI29412.1]; PUV55_10085 (MltC) [WDI28455.1]; PUV55_11875 (MltF) [WDI28773.1]
GH24 (4): PUV55_02610 [WDI29329.1]; PUV55_11155 [WDI28647.1]; PUV55_01840 [WDI29190.1]; PUV55_12085 [WDI28811.1]
GH29 (2): PUV55_08345 (fragment) [WDI28166.1]; PUV55_08080 (fragment) [WDI28116.1]
GH32 (1): PUV55_11670 [WDI28737.1]
GH33 (1): PUV55_08795 [WDI28245.1]
GH35 (1): PUV55_03890 [WDI29562.1]
GH77 (1): PUV55_03670 (MalQ) [WDI29522.1]
GH102 (1): PUV55_01955 (MltA) [WDI29211.1]
GH103 (1): PUV55_01655 [WDI29156.1]
GH108 (1): PUV55_08175 [WDI28135.1]
GHnc (2): PUV55_00735 [WDI28990.1]; PUV55_09475 (MltG) [WDI28365.1]
GT2 (7): PUV55_04650 [WDI29698.1]; PUV55_00200 [WDI28895.1]; PUV55_04640 [WDI29696.1]; PUV55_04635 [WDI29695.1]; PUV55_05330 [WDI29822.1]; PUV55_05325 [WDI29821.1]; PUV55_00375 [WDI28924.1]
GT5 (1): PUV55_03405 (GlgA) [WDI29474.1]
GT8 (1): PUV55_00370 [WDI28923.1]
GT9 (3): PUV55_10255 [WDI28484.1]; PUV55_00160 [WDI28887.1]; PUV55_11255 (WaaF) [WDI28663.1]
GT19 (1): PUV55_00105 (LpxB) [WDI28877.1]
GT25 (2): PUV55_00360 [WDI28921.1]; PUV55_00365 [WDI28922.1]
GT26 (1): PUV55_11440 (WecG) [WDI28696.1]
GT28 (1): PUV55_04255 (MurG) [WDI29631.1]
GT30 (1): PUV55_07730 (WaaA) [WDI28057.1]
GT32 (1): PUV55_11600 [WDI28727.1]
GT35 (2): PUV55_01625 [WDI29151.1]; PUV55_04365 (GlgP) [WDI29650.1]
GT51 (3): PUV55_04950 [WDI29757.1]; PUV55_03610 (MtgA) [WDI29511.1]; PUV55_11455 (MrcB) [WDI28699.1]
GT52 (1): PUV55_04655 [WDI29699.1]
GT56 (1): PUV55_11450 [WDI28698.1]
GT119 (2): PUV55_10425 (RodA) [WDI28514.1]; PUV55_04260 (FtsW) [WDI29632.1]
GT120 (1): PUV55_11445 (WzyE) [WDI28697.1]
CE9 (1): PUV55_06570 (NagA) [WDI27860.1]
CE11 (1): PUV55_04225 (LpxC) [WDI29625.1]
CBM48+GH13 (2): PUV55_03415 (GlgX) [WDI29476.1]; PUV55_03420 (GlgB) [WDI29477.1]
CBM50 (3): PUV55_05355 [WDI29825.1]; PUV55_09515 [WDI28369.1]; PUV55_09520 (NlpD) [WDI28370.1]